A/V-type ATP synthase in Candidatus Korarchaeum cryptofilum OPF8

Genome GCF_000019605.1 (Other_Archaea); 6 of 8 orthologous groups present.

- NtpA, Archaeal/vacuolar-type H+-ATPase catalytic subunit A/Vma1 (COG1155; EC 7.1.2.2): KCR_RS06720 (WP_012309943.1, 595 aa)
  ATP + H2O + 4 H(+)(in) = ADP + phosphate + 5 H(+)(out)
- NtpB, Archaeal/vacuolar-type H+-ATPase subunit B/Vma2 (COG1156; EC 7.1.2.2): KCR_RS06725 (WP_012309944.1, 465 aa)
  ATP + H2O + 4 H(+)(in) = ADP + phosphate + 5 H(+)(out)
- NtpI, Archaeal/vacuolar-type H+-ATPase subunit I/STV1 (COG1269; EC 7.1.2.2): KCR_RS06745 (WP_052568435.1, 800 aa)
  ATP + H2O + 4 H(+)(in) = ADP + phosphate + 5 H(+)(out)
- NtpE, Archaeal/vacuolar-type H+-ATPase subunit E/Vma4 (COG1390; EC 7.1.2.2): KCR_RS06715 (WP_012309942.1, 206 aa)
  ATP + H2O + 4 H(+)(in) = ADP + phosphate + 5 H(+)(out)
- NtpD, Archaeal/vacuolar-type H+-ATPase subunit D/Vma8 (COG1394; EC 7.1.2.2): KCR_RS06730 (WP_012309945.1, 205 aa)
  ATP + H2O + 4 H(+)(in) = ADP + phosphate + 5 H(+)(out)
- NtpC, Archaeal/vacuolar-type H+-ATPase subunit C/Vma6 (COG1527; EC 7.1.2.2): KCR_RS06735 (WP_012309946.1, 340 aa)
  ATP + H2O + 4 H(+)(in) = ADP + phosphate + 5 H(+)(out)
Not found in this genome: NtpF (COG1436), NtpH (COG2811)
